Ascorbate and aldarate metabolism in Alteracholeplasma palmae J233
Subsystem of KBase model GCF_000968055.1, a genome-scale metabolic model of Alteracholeplasma palmae J233. It holds 4 reactions.
The model file names no subsystems; reactions are grouped by the subsystem or pathway that their identifiers have in BiGG, VMH, KEGG or MetaCyc, so a group may be only a fragment of its pathway.

1. 5-Dehydro-4-deoxy-D-glucarate tartronate-semialdehyde-lyase, EC 4.1.2.20
   Pyruvate + Tartronate semialdehyde → 5-Dehydro-4-deoxy-D-glucarate  (cytosol)
   KEGG R02754

2. 5-Dehydro-4-deoxy-D-glucarate hydro-lyase (decarboxylating), EC 4.2.1.41
   H+ + 5-Dehydro-4-deoxy-D-glucarate → H2O + CO2 + 2,5-Dioxopentanoate  (cytosol)
   KEGG R02279

3. 2-dehydro-3-deoxy-L-pentonate glycolaldehyde-lyase (pyruvate-forming), EC 4.1.2.18, 4.1.2.28
   Pyruvate + Glycolaldehyde → 2-Dehydro-3-deoxy-L-pentonate  (cytosol)
   KEGG R01784

4. 2-Dehydro-3-deoxy-L-arabinonate hydro-lyase, EC 4.2.1.141, 4.2.1.43
   2-Dehydro-3-deoxy-L-pentonate → H2O + 2,5-Dioxopentanoate  (cytosol)
   KEGG R02278